Pathway: Biosynthesis of various plant secondary metabolites - Vreelandella neptunia ATCC BAA-805
KEGG pathway hnp00999
Organism: Vreelandella neptunia ATCC BAA-805 (Prokaryotes > Bacteria > other Gammaproteobacteria > Vreelandella)
The steps and any description are KEGG's general ones. This genome's genes are matched to them by orthology.
Class: Metabolism > Biosynthesis of other secondary metabolites

Reactions
  L-Methionine => S-Adenosyl-L-methionine. Orthophosphate + Diphosphate + S-Adenosyl-L-methionine <=> ATP + L-Methionine + H2O (R00177, EC 2.5.1.6). Catalysed by S-adenosylmethionine synthetase: metK (SR894_22830).
  3-Dehydroshikimate => 3,5-Dehydroshikimate. 3-Dehydroshikimate + NADP+ <=> 3,5-Dehydroshikimate + NADPH + H+ (R12885, EC 1.1.1.25). Catalysed by shikimate dehydrogenase: aroE (SR894_02630).
